Target: Klf5
Organism: Mus musculus (translated from human by orthology)
Evidence: text mining, prediction, high-throughput screens or automatic expansion of pathway diagrams; not curated as such by hand
Identifier: Q9Z0Z7
Protein name: Krueppel-like factor 5

Text-mined or predicted regulation:
1. Klf5 (Krueppel-like factor 5) induces transcription of Klf5 [ExTRI, ReMap, DoRothEA confidence D; PMID 12568725, 16102021, 17178721, 19240162, 21566082, 24440658]
2. Hmga2 (High mobility group protein HMGI-C) induces transcription of Klf5 [ExTRI; PMID 21566082]
3. Sp1 regulates transcription of Klf5 [FANTOM4, DoRothEA confidence D; PMID 15087132]
4. Tp53 (Cellular tumor antigen p53) induces transcription of Klf5 [ExTRI; PMID 17603560]
5. Transcription factors without a cited paper, each regulates transcription of Klf5: Cebpa, Ctcf, E2f4, Esr1, Fos, Foxa1, Mitf, Stat1 [PAZAR, DoRothEA confidence D]; Ep300 [ENCODE-proximal]; Gata3, Tfap2c [ARACNe-GTEx, PAZAR, DoRothEA confidence D]; Gata6, Klf6, Lef1, Nr1h2, Tcf4 [ReMap, DoRothEA confidence D]; Rara, Rarb, Rarg [RegNetwork, TRED, DoRothEA confidence D]